One subsystem of 2690837.3 (emmamglass/ProbioticsAndWomensHealth), a genome-scale metabolic model of Eggerthella guodeyinii: 3 reactions and 6 genes.
The model file names no subsystems; reactions are grouped by the subsystem or pathway that their identifiers have in BiGG, VMH, KEGG or MetaCyc, so a group may be only a fragment of its pathway.
Identifiers like phr:C6569_00880 are KEGG genes, often of other species, which seem to stand in for this genome's matching genes.

1. vanillin:NAD oxidoreductase, EC 1.2.1.67
   Vanillin + H2O + NAD ⇌ Vanillate + NADH + 2 H+  (cytosol)
   Genes: phr:C6569_00880

2. Acylamide aminohydrolase, EC 3.5.1.4
   Benzamide + H2O → Benzoate + NH3  (cytosol)
   Genes: vei:Veis_0353 or lagg:B0E33_10030 or ele:Elen_2995 or ele:Elen_2928

3. Benzoyl phosphate phosphohydrolase, EC 3.6.1.7
   Benzoyl phosphate + H2O → Phosphate + H+ + Benzoate  (cytosol)
   Genes: tna:CTN_1147

Genes: phr:C6569_00880, vei:Veis_0353, lagg:B0E33_10030, ele:Elen_2995, ele:Elen_2928, tna:CTN_1147

Subsystem: Aminobenzoate degradation